Adenosylcobalamin biosynthesis in Adhaeribacter aerolatus

Class: Cofactor biosynthesis. Proteins placed by automatic annotation (unreviewed entries).

Sub-pathway: adenosylcobalamin from cob(II)yrinate a,c-diamide
Step 2 of 7: corrinoid adenosyltransferase (EC 2.5.1.17). Genes: AAE02nite_03830 (A0A512ASN8)
  2 cob(II)alamin + reduced [electron-transfer flavoprotein] + 2 ATP = 2 adenosylcob(III)alamin + 2 triphosphate + oxidized [electron-transfer flavoprotein] + 3 H(+) [RHEA:28671]
  2 cob(II)yrinate a,c diamide + reduced [electron-transfer flavoprotein] + 2 ATP = 2 adenosylcob(III)yrinate a,c-diamide + 2 triphosphate + oxidized [electron-transfer flavoprotein] + 3 H(+) [RHEA:11528]
